Pavir.7NG148900 targets (part 1 of 4)
Panicum virgatum, PlantRegMap

Method: promoter motif matches that lie in conserved elements or pass the FunTFBS conservation filter

Targets with a functional binding site (FunTFBS) (1377):
Pavir.4KG344500, Pavir.7NG353500, Pavir.J716700, Pavir.9NG162600, Pavir.7KG244400, Pavir.7KG329300, Pavir.4NG045300, Pavir.J526500, Pavir.7KG220900, Pavir.4KG085200, Pavir.7KG356700, Pavir.7KG042200, Pavir.J402700, Pavir.2KG139300, Pavir.5KG703600, Pavir.9NG796700, Pavir.1KG171200, Pavir.5NG187800, Pavir.3KG507000, Pavir.4NG235400, Pavir.1NG559800, Pavir.7KG070100, Pavir.7NG260400, Pavir.4KG386200, Pavir.4NG287500,
Pavir.4KG154800, Pavir.1NG199200, Pavir.5KG408900, Pavir.2NG646500, Pavir.7KG162400, Pavir.9NG663500, Pavir.1NG046500, Pavir.5KG338100, Pavir.1KG036400, Pavir.J477900, Pavir.5KG072000, Pavir.5KG493100, Pavir.J397600, Pavir.1NG241500, Pavir.1KG329600, Pavir.5KG025700, Pavir.4NG043700, Pavir.1KG055100, Pavir.7NG401300, Pavir.3KG416000, Pavir.8NG346100, Pavir.6NG367200, Pavir.J043100, Pavir.3NG048300, Pavir.7KG132600,
Pavir.8NG091600, Pavir.5KG622700, Pavir.J207700, Pavir.1KG311600, Pavir.J676700, Pavir.5KG440500, Pavir.7NG153000, Pavir.1NG178300, Pavir.1NG040200, Pavir.1NG555000, Pavir.1NG155500, Pavir.8KG357200, Pavir.7KG035500, Pavir.2KG302600, Pavir.2NG043000, Pavir.1NG378900, Pavir.3KG067000, Pavir.3KG464900, Pavir.7KG425100, Pavir.2KG362400, Pavir.2KG058200, Pavir.9NG533800, Pavir.9KG303000, Pavir.1NG479300, Pavir.3KG348600,
Pavir.7NG213700, Pavir.6NG324300, Pavir.4KG309400, Pavir.5KG636900, Pavir.5KG557700, Pavir.3KG460000, Pavir.2KG121500, Pavir.9NG594700, Pavir.3KG452500, Pavir.3KG101200, Pavir.8KG269700, Pavir.9NG491700, Pavir.4NG140000, Pavir.8NG197900, Pavir.4KG336000, Pavir.J617700, Pavir.9KG220800, Pavir.5NG069500, Pavir.J732800, Pavir.9NG032600, Pavir.5KG525700, Pavir.7NG111000, Pavir.8KG083700, Pavir.3KG157700, Pavir.1NG002200,
Pavir.9NG281100, Pavir.7KG146900, Pavir.8NG321900, Pavir.9KG020700, Pavir.9NG800900, Pavir.9KG041300, Pavir.3KG571300, Pavir.9NG415300, Pavir.2NG351500, Pavir.1NG559900, Pavir.2KG054200, Pavir.2NG392300, Pavir.8KG226700, Pavir.1NG024800, Pavir.2NG631200, Pavir.2NG269900, Pavir.4NG267600, Pavir.1NG479200, Pavir.9NG324100, Pavir.8KG116500, Pavir.9NG390200, Pavir.9NG676800, Pavir.7KG190400, Pavir.1NG032300, Pavir.7NG322600,
Pavir.9KG185400, Pavir.2NG436400, Pavir.9NG186000, Pavir.2NG172700, Pavir.5KG681300, Pavir.7NG251500, Pavir.3KG443400, Pavir.9KG229300, Pavir.2NG051700, Pavir.2NG379800, Pavir.9NG476400, Pavir.6NG323400, Pavir.5NG160900, Pavir.6NG137600, Pavir.7NG107100, Pavir.7KG021000, Pavir.1KG332500, Pavir.9KG638100, Pavir.6KG392100, Pavir.4NG086300, Pavir.3NG282700, Pavir.9KG359500, Pavir.6KG360500, Pavir.2NG304500, Pavir.5KG710300,
Pavir.2KG011700, Pavir.9NG295300, Pavir.8KG336100, Pavir.4KG225700, Pavir.6KG392000, Pavir.9KG415900, Pavir.7KG258000, Pavir.4KG390900, Pavir.6KG296000, Pavir.9NG310900, Pavir.2NG372300, Pavir.3NG117000, Pavir.9NG533600, Pavir.1NG018600, Pavir.1KG185700, Pavir.2NG576300, Pavir.1NG347900, Pavir.5NG424900, Pavir.2NG593900, Pavir.7NG211800, Pavir.7NG426500, Pavir.5NG204800, Pavir.5NG039800, Pavir.5NG160300, Pavir.3NG285600,
Pavir.9NG440100, Pavir.3KG228000, Pavir.9NG293400, Pavir.1NG547300, Pavir.2NG488400, Pavir.J517600, Pavir.2NG155800, Pavir.2NG410800, Pavir.8NG092600, Pavir.1KG416900, Pavir.3KG447700, Pavir.1NG007200, Pavir.3KG190400, Pavir.4NG055100, Pavir.6KG303000, Pavir.J530000, Pavir.6NG011200, Pavir.5KG579100, Pavir.3KG179000, Pavir.4KG127600, Pavir.5KG506200, Pavir.J496800, Pavir.3NG234100, Pavir.9KG073700, Pavir.1NG195700,
Pavir.4KG370500, Pavir.7NG223300, Pavir.2NG550800, Pavir.4NG031900, Pavir.6NG137800, Pavir.8NG128800, Pavir.J072500, Pavir.5NG544300, Pavir.9KG086700, Pavir.9KG263600, Pavir.2NG074600, Pavir.8NG217000, Pavir.2NG060800, Pavir.1KG162800, Pavir.6KG012800, Pavir.8KG072800, Pavir.8KG111100, Pavir.3NG226000, Pavir.1KG103500, Pavir.4KG008100, Pavir.2KG374000, Pavir.1KG036300, Pavir.1KG276300, Pavir.3KG295900, Pavir.2NG401200,
Pavir.7NG119900, Pavir.2NG314000, Pavir.7KG162300, Pavir.3KG425000, Pavir.9NG385500, Pavir.8NG178900, Pavir.1KG327500, Pavir.6NG184800, Pavir.4KG071200, Pavir.8NG032900, Pavir.9NG465800, Pavir.3KG423500, Pavir.7NG207700, Pavir.7NG111300, Pavir.1NG206300, Pavir.6KG095700, Pavir.7KG161200, Pavir.4NG242000, Pavir.1KG368800, Pavir.7NG003500, Pavir.7NG080400, Pavir.2KG531300, Pavir.4NG267500, Pavir.1KG187400, Pavir.6NG351800,
Pavir.5KG747800, Pavir.5NG056900, Pavir.1KG290400, Pavir.5KG680400, Pavir.J305500, Pavir.J758900, Pavir.9KG411500, Pavir.5NG493000, Pavir.6NG316000, Pavir.9NG366400, Pavir.4NG118600, Pavir.2NG020900, Pavir.5NG555900, Pavir.4KG094300, Pavir.J197400, Pavir.5KG006800, Pavir.7NG127300, Pavir.3KG134800, Pavir.9NG777200, Pavir.9NG658300, Pavir.1NG000700, Pavir.J622900, Pavir.7NG212100, Pavir.9NG558100, Pavir.4KG079300,
Pavir.8NG331200, Pavir.5KG202400, Pavir.9NG236800, Pavir.5KG093500, Pavir.2KG241800, Pavir.2KG486900, Pavir.9NG496800, Pavir.7KG161100, Pavir.6KG238600, Pavir.9KG415800, Pavir.4NG254000, Pavir.1KG501200, Pavir.J401800, Pavir.3KG424900, Pavir.7KG103500, Pavir.2KG380900, Pavir.6NG277200, Pavir.J732500, Pavir.2NG027000, Pavir.3KG172300, Pavir.9KG606100, Pavir.9NG437700, Pavir.2NG366000, Pavir.5NG603400, Pavir.5NG088400,
Pavir.6KG353200, Pavir.9KG567500, Pavir.9KG299000, Pavir.5NG534300, Pavir.5KG640600, Pavir.3KG133300, Pavir.4NG307200, Pavir.9KG388000, Pavir.8KG181200, Pavir.8NG075900, Pavir.3KG146300, Pavir.4KG344900, Pavir.2KG348700, Pavir.3KG010400, Pavir.3KG171300, Pavir.9KG234000, Pavir.9KG198900, Pavir.2NG235900, Pavir.1NG341700, Pavir.2NG637800, Pavir.6KG103400, Pavir.5NG359300, Pavir.1KG403200, Pavir.5NG540900, Pavir.5KG398600,
Pavir.3NG054500, Pavir.9KG171300, Pavir.8KG030300, Pavir.7NG400700, Pavir.1KG497400, Pavir.2NG449200, Pavir.8KG363500, Pavir.2KG563000, Pavir.2NG076400, Pavir.4KG175700, Pavir.3KG179500, Pavir.1NG524500, Pavir.3NG305300, Pavir.6KG262200, Pavir.3KG053700, Pavir.9NG533500, Pavir.2KG582900, Pavir.4NG284300, Pavir.4NG318400, Pavir.7NG096300, Pavir.7KG050400, Pavir.9NG663800, Pavir.4KG294800, Pavir.7KG338600, Pavir.2KG101800,
Pavir.8KG064100, Pavir.4KG234200, Pavir.8NG060100, Pavir.4NG046700, Pavir.1KG108400, Pavir.5KG713200, Pavir.5KG464400, Pavir.6KG415000, Pavir.4KG091300, Pavir.5KG494500, Pavir.3KG027800, Pavir.9KG402400, Pavir.1NG115200, Pavir.9NG525100, Pavir.7NG106900, Pavir.4KG205600, Pavir.5KG005100, Pavir.4KG312000, Pavir.2NG283800, Pavir.9NG565900, Pavir.8KG285900, Pavir.4NG060500, Pavir.4NG069700, Pavir.1KG488600, Pavir.6NG178600,
Pavir.9KG646200, Pavir.5KG283100, Pavir.4KG395600, Pavir.2KG085700, Pavir.2KG499500, Pavir.2NG149300, Pavir.2NG264700, Pavir.9NG818600, Pavir.4NG043800, Pavir.1NG276100, Pavir.2KG596500, Pavir.J456300, Pavir.2KG176900, Pavir.3KG567800, Pavir.6KG143300, Pavir.1NG006800, Pavir.1NG178200, Pavir.8NG050300, Pavir.3KG088700, Pavir.5NG364900, Pavir.1KG401100, Pavir.4NG078900, Pavir.5KG048400, Pavir.4NG242100, Pavir.7KG137700,
Pavir.6KG394300, Pavir.8NG032800, Pavir.1NG284400, Pavir.J573200, Pavir.2NG254200, Pavir.3KG367400, Pavir.1KG282800, Pavir.J581900, Pavir.5KG096600, Pavir.7NG321800, Pavir.7KG156600, Pavir.J508700, Pavir.4KG331700, Pavir.1NG137900, Pavir.1NG000600, Pavir.5KG675400, Pavir.1NG516000, Pavir.5NG156800, Pavir.J461400, Pavir.2NG569700, Pavir.3KG021600, Pavir.3KG561000, Pavir.7KG425000, Pavir.9KG312000, Pavir.2KG156800,
Pavir.9NG111800, Pavir.9NG615200, Pavir.6NG256800, Pavir.9NG469000, Pavir.5KG281400, Pavir.2KG044100, Pavir.7KG410500, Pavir.1KG070700, Pavir.2NG616100, Pavir.7NG251800, Pavir.4KG184100, Pavir.9KG396000, Pavir.9NG709900, Pavir.9NG090700, Pavir.9NG466100, Pavir.7NG245500, Pavir.3KG507100, Pavir.1NG501500, Pavir.7KG060800, Pavir.5KG508600, Pavir.3KG433700, Pavir.1NG024700, Pavir.4NG319300, Pavir.2KG445200, Pavir.5KG600700,
Pavir.8NG272200, Pavir.1NG126000, Pavir.7KG360100, Pavir.2KG417400, Pavir.6KG353100, Pavir.4KG084900, Pavir.3KG458500, Pavir.2NG399700, Pavir.J449100, Pavir.5KG421900, Pavir.1NG211500, Pavir.9NG242600, Pavir.5KG604000, Pavir.9NG001900, Pavir.8NG326700, Pavir.2NG547800, Pavir.5KG668700, Pavir.4NG038400, Pavir.8NG251700, Pavir.5KG537900, Pavir.1NG305000, Pavir.6NG314700, Pavir.9KG406600, Pavir.2NG289200, Pavir.5KG046300,
Pavir.4KG302700, Pavir.2NG032500, Pavir.8NG191200, Pavir.3KG101100, Pavir.2KG436900, Pavir.9KG640700, Pavir.2NG125000, Pavir.4KG034200, Pavir.9NG366100, Pavir.4NG169100, Pavir.1KG418400, Pavir.7NG011500, Pavir.1NG413100, Pavir.2KG127000, Pavir.5NG601400, Pavir.6NG177100, Pavir.9KG594500, Pavir.9KG215900, Pavir.2KG448300, Pavir.3NG239400, Pavir.5KG090400, Pavir.5NG135600, Pavir.9NG413300, Pavir.J011800, Pavir.3KG458600,
Pavir.9KG482400, Pavir.5KG761800, Pavir.2NG241000, Pavir.1KG317300, Pavir.2NG132300, Pavir.4KG068700, Pavir.1NG413400, Pavir.9NG792100, Pavir.6KG013200, Pavir.3KG201000, Pavir.9KG260400, Pavir.6NG183400, Pavir.4KG100800, Pavir.3KG289000, Pavir.7KG159800, Pavir.9NG185000, Pavir.4KG313100, Pavir.3KG060300, Pavir.1NG047100, Pavir.4KG344800, Pavir.9NG102200, Pavir.5KG477000, Pavir.1KG088400, Pavir.1KG215000, Pavir.8KG082500,
Pavir.7NG047100, Pavir.3NG153300, Pavir.9NG689700, Pavir.8NG043500, Pavir.2NG142300, Pavir.6KG229600, Pavir.9KG099600, Pavir.6KG047400, Pavir.8NG112600, Pavir.3KG464800, Pavir.3KG432700, Pavir.2KG304000, Pavir.1KG215100, Pavir.3NG216100, Pavir.6KG049200, Pavir.6KG132500, Pavir.1NG477800, Pavir.9NG065500, Pavir.8NG271400, Pavir.8NG105100, Pavir.1KG541000, Pavir.7KG317100, Pavir.5KG625700, Pavir.J432800, Pavir.2NG235300,
Pavir.1NG303800, Pavir.5NG046400, Pavir.5NG149000, Pavir.4KG316400, Pavir.1KG314900, Pavir.5NG558800, Pavir.3KG309700, Pavir.3NG054800, Pavir.5KG714900, Pavir.1NG502300, Pavir.9KG611300, Pavir.3NG203500, Pavir.J708300, Pavir.7NG372800, Pavir.1KG051000, Pavir.5NG113600, Pavir.4NG109400, Pavir.4KG276300, Pavir.4KG094800, Pavir.8KG271500, Pavir.4KG032400, Pavir.9KG099700, Pavir.8KG352000, Pavir.4KG279200, Pavir.3NG203600,
Pavir.4KG231500, Pavir.1NG521000, Pavir.3KG157100, Pavir.6NG283200, Pavir.7NG430200, Pavir.9NG710600, Pavir.2KG043000, Pavir.1NG516400, Pavir.7KG047900, Pavir.6NG096200, Pavir.8KG163100, Pavir.5KG713300, Pavir.9NG740300, Pavir.3NG225900, Pavir.6NG264800, Pavir.2KG105800, Pavir.2KG498500, Pavir.J105100, Pavir.4NG184700, Pavir.5NG079900, Pavir.2NG547900, Pavir.8NG175400, Pavir.1KG091000, Pavir.5KG657300, Pavir.3KG505900,
Pavir.7KG415100, Pavir.8KG051400, Pavir.8NG067600, Pavir.9NG361100, Pavir.3KG296000, Pavir.9NG601400, Pavir.7KG093700, Pavir.6KG290700, Pavir.8NG277400, Pavir.1KG186700, Pavir.9KG551800, Pavir.1KG446600, Pavir.7NG231500, Pavir.4NG100400, Pavir.2KG067300, Pavir.9KG380900, Pavir.4KG252000, Pavir.8KG375300, Pavir.4KG333300, Pavir.2NG352500, Pavir.9NG682400, Pavir.6NG365300, Pavir.9NG760400, Pavir.6KG322400, Pavir.7NG436500,
Pavir.1NG425600, Pavir.3KG284200, Pavir.3NG125600, Pavir.9NG056400, Pavir.8NG019700, Pavir.2KG208500, Pavir.2NG489600, Pavir.2NG217700, Pavir.9KG019200, Pavir.J244600, Pavir.5KG063700, Pavir.4NG213500, Pavir.3NG066400, Pavir.2KG256800, Pavir.5NG351600, Pavir.4KG063100, Pavir.2KG277100, Pavir.2NG010000, Pavir.6NG181600, Pavir.7KG292800, Pavir.5NG286100, Pavir.3KG349000, Pavir.9KG484300, Pavir.2NG305900, Pavir.1NG186400,
Pavir.2KG310500, Pavir.3NG045900, Pavir.2KG327500, Pavir.7KG254800, Pavir.J283000, Pavir.2KG307700, Pavir.J755800, Pavir.5KG733100, Pavir.2NG177200, Pavir.5KG673000, Pavir.5KG652000, Pavir.6NG116000, Pavir.3NG009800, Pavir.3KG006000, Pavir.4NG101500, Pavir.2KG051100, Pavir.6NG070600, Pavir.2NG459600, Pavir.3KG545100, Pavir.J535500, Pavir.9KG532600, Pavir.1NG437000, Pavir.1NG116100, Pavir.2KG037600, Pavir.8NG054300,
Pavir.8NG285600, Pavir.1NG140900, Pavir.8KG302800, Pavir.4KG108300, Pavir.J507900, Pavir.1KG122400, Pavir.5KG082300, Pavir.2KG365900, Pavir.2KG579900, Pavir.8KG300600, Pavir.2NG470500, Pavir.7NG291400, Pavir.2NG323600, Pavir.2NG645500, Pavir.9KG457900, Pavir.2NG490200, Pavir.5NG451700, Pavir.2NG351700, Pavir.6KG005900, Pavir.2KG261100, Pavir.5NG173100, Pavir.9NG690400, Pavir.3KG229700, Pavir.8NG264100, Pavir.9NG506500,
Pavir.5NG116200, Pavir.J335900, Pavir.9KG641500, Pavir.1NG383100, Pavir.2NG417200, Pavir.5NG298000, Pavir.7NG382100, Pavir.2KG109000, Pavir.3KG329700, Pavir.1KG453400, Pavir.3NG061400, Pavir.5NG239400, Pavir.3KG382800, Pavir.6NG202100, Pavir.3NG282800, Pavir.2KG108900, Pavir.8KG390900, Pavir.J011700, Pavir.7NG217200, Pavir.4KG329200, Pavir.6NG266600, Pavir.J427000, Pavir.6NG279700, Pavir.5KG005200, Pavir.2NG488300,
Pavir.5KG763500, Pavir.6KG035100, Pavir.5NG460900, Pavir.3NG173000, Pavir.1KG554200, Pavir.9NG310500, Pavir.8NG053200, Pavir.2KG046500, Pavir.7NG232000, Pavir.1NG091500, Pavir.4NG024600, Pavir.6NG365500, Pavir.5NG591300, Pavir.6KG093600, Pavir.1KG435000, Pavir.7NG366600, Pavir.1NG046400, Pavir.3NG183800, Pavir.3KG524800, Pavir.7KG168300, Pavir.7NG270600, Pavir.3KG538000, Pavir.9KG226200, Pavir.7NG226000, Pavir.9NG818500,
Pavir.3KG208500, Pavir.1KG347400, Pavir.1KG488500, Pavir.9KG474300, Pavir.9NG283500, Pavir.1NG330100, Pavir.9NG254200, Pavir.9NG384800, Pavir.8KG320900, Pavir.9NG729500, Pavir.1KG419600, Pavir.3NG064200, Pavir.8KG390500, Pavir.5NG063000, Pavir.1NG474100, Pavir.1NG501600, Pavir.7NG164300, Pavir.7NG367400, Pavir.2NG392500, Pavir.8KG010400, Pavir.3KG013000, Pavir.3KG107700, Pavir.2NG648200, Pavir.2KG026400, Pavir.3KG115800,
Pavir.7NG185000, Pavir.6NG365000, Pavir.4KG171600, Pavir.9NG558000, Pavir.3KG489700, Pavir.8KG051500, Pavir.J170000, Pavir.J447100, Pavir.3KG294700, Pavir.8KG396300, Pavir.1KG080300, Pavir.5KG663800, Pavir.2KG473200, Pavir.4NG297300, Pavir.4NG137400, Pavir.2NG161000, Pavir.8NG256400, Pavir.7KG333500, Pavir.1KG511500, Pavir.6NG346600, Pavir.2NG307100, Pavir.8KG384600, Pavir.9NG396500, Pavir.3NG028200, Pavir.9KG019100,
Pavir.5KG307200, Pavir.4NG281500, Pavir.8KG052400, Pavir.5KG546000, Pavir.7NG113400, Pavir.8KG274500, Pavir.7KG324100, Pavir.5KG530100, Pavir.5KG477700, Pavir.5NG000500, Pavir.5KG315000, Pavir.7KG201300, Pavir.1KG363100, Pavir.3KG001200, Pavir.J452200, Pavir.4KG034100, Pavir.9KG360400, Pavir.5NG091500, Pavir.4NG181100, Pavir.3NG208300, Pavir.1NG385000, Pavir.5KG076000, Pavir.J606100, Pavir.4NG287400, Pavir.9NG701300,
Pavir.5KG387300, Pavir.J395200, Pavir.9KG002400, Pavir.1KG091700, Pavir.9NG170800, Pavir.J549800, Pavir.4NG016300, Pavir.6KG064300, Pavir.4KG038700, Pavir.3KG517600, Pavir.3KG447600, Pavir.7NG130100, Pavir.J583200, Pavir.6KG372900, Pavir.6KG072400, Pavir.3KG363300, Pavir.1NG166700, Pavir.4NG070000, Pavir.6NG215100, Pavir.1NG188600, Pavir.J092500, Pavir.7KG151600, Pavir.6KG127400, Pavir.5KG680300, Pavir.2NG647800,
Pavir.6KG147500, Pavir.8KG094900, Pavir.J116100, Pavir.9KG006200, Pavir.2KG407400, Pavir.1NG073400, Pavir.5NG508800, Pavir.1KG438800, Pavir.6NG115900, Pavir.8KG370300, Pavir.9NG736900, Pavir.1KG241200, Pavir.8NG245700, Pavir.5KG354000, Pavir.7NG273800, Pavir.9KG071500, Pavir.3KG469000, Pavir.J096800, Pavir.3KG182700, Pavir.6KG121400, Pavir.4KG138900, Pavir.5NG351700, Pavir.5KG123400, Pavir.3KG322800, Pavir.1NG504400,
Pavir.7KG264900, Pavir.J494200, Pavir.9KG636200, Pavir.9NG537600, Pavir.1KG396300, Pavir.1NG546600, Pavir.8NG289700, Pavir.4KG377300, Pavir.9KG541700, Pavir.5NG541000, Pavir.4KG022400, Pavir.1KG348900, Pavir.9NG110400, Pavir.3KG452100, Pavir.9KG336300, Pavir.3KG487300, Pavir.3KG469800, Pavir.4NG078800, Pavir.9KG281700, Pavir.4KG071900, Pavir.2KG477400, Pavir.5KG280600, Pavir.3NG247800, Pavir.2NG385000, Pavir.4NG078700,
Pavir.5NG295700, Pavir.3KG143800, Pavir.5NG606600, Pavir.6NG263100, Pavir.J459400, Pavir.1KG022000, Pavir.4NG166700, Pavir.5KG460300, Pavir.3KG289600, Pavir.7NG058300, Pavir.1KG154100, Pavir.8NG066900, Pavir.5KG609000, Pavir.5NG166800, Pavir.2NG503000, Pavir.2NG540100, Pavir.5NG363500, Pavir.9NG641700, Pavir.7NG278000, Pavir.J117400, Pavir.6KG032800, Pavir.8NG092700, Pavir.4KG404700, Pavir.4KG217200, Pavir.3KG449100,
Pavir.2KG082100, Pavir.2KG559200, Pavir.5NG086200, Pavir.4KG228500, Pavir.2NG409700, Pavir.3KG097100, Pavir.5NG051200, Pavir.J599400, Pavir.2NG597400, Pavir.1KG429300, Pavir.8NG027600, Pavir.3KG531000, Pavir.9NG156000, Pavir.2NG420600, Pavir.6KG352300, Pavir.6KG023400, Pavir.5KG538000, Pavir.9NG432000, Pavir.9NG254900, Pavir.5KG265800, Pavir.9NG689200, Pavir.5NG277100, Pavir.3NG198700, Pavir.6KG075400, Pavir.8KG151900,
Pavir.2KG584200, Pavir.7NG243700, Pavir.5KG447800, Pavir.6KG096300, Pavir.6KG362000, Pavir.5KG500600, Pavir.3KG478300, Pavir.J755700, Pavir.5NG132000, Pavir.J349800, Pavir.1KG475700, Pavir.3NG319300, Pavir.4KG067600, Pavir.5KG481200, Pavir.6NG011300, Pavir.9KG116400, Pavir.1KG081600, Pavir.9KG124600, Pavir.6KG187000, Pavir.9KG016000, Pavir.7NG028400, Pavir.J461500, Pavir.3KG363900, Pavir.5NG337700, Pavir.9NG230700,
Pavir.8KG363100, Pavir.1KG003100, Pavir.3NG098500, Pavir.9KG638400, Pavir.7KG008900, Pavir.7KG013100, Pavir.3NG167100, Pavir.9KG410500, Pavir.9KG239500, Pavir.9KG116000, Pavir.J574700, Pavir.2NG620600, Pavir.6NG020200, Pavir.7KG156400, Pavir.2NG154900, Pavir.9KG017300, Pavir.5KG474300, Pavir.3KG443300, Pavir.3KG006800, Pavir.4NG005200, Pavir.3NG019300, Pavir.5NG549900, Pavir.7KG174500, Pavir.7KG338700, Pavir.9KG527700,
Pavir.2KG262500, Pavir.1KG265700, Pavir.2NG352400, Pavir.2KG190100, Pavir.9KG478800, Pavir.J436000, Pavir.9NG539800, Pavir.2KG501700, Pavir.5KG213000, Pavir.2KG115000, Pavir.3KG157600, Pavir.7KG319900, Pavir.5KG030800, Pavir.6KG035400, Pavir.6NG278700, Pavir.8KG157600, Pavir.4NG102600, Pavir.1KG032200, Pavir.9KG119300, Pavir.1KG523800, Pavir.1KG191000, Pavir.9KG461900, Pavir.7NG443200, Pavir.9NG090900, Pavir.8KG134500,
Pavir.3NG015400, Pavir.8KG391000, Pavir.4NG184900, Pavir.7NG239200, Pavir.1NG533000, Pavir.3KG300900, Pavir.1KG557300, Pavir.9NG199700, Pavir.9KG308600, Pavir.9KG487300, Pavir.7NG398600, Pavir.2KG193000, Pavir.5KG477800, Pavir.9NG466000, Pavir.9NG306900, Pavir.J336000, Pavir.1NG317600, Pavir.9NG064600, Pavir.3KG214200, Pavir.5NG595400, Pavir.J207600, Pavir.9KG529100, Pavir.2NG061300, Pavir.2NG328500, Pavir.2KG364700,
Pavir.6NG015500, Pavir.9KG312300, Pavir.9KG214900, Pavir.J086200, Pavir.7KG266700, Pavir.5NG297700, Pavir.5KG337100, Pavir.1NG473900, Pavir.1KG117300, Pavir.2KG555600, Pavir.5NG533200, Pavir.5KG382900, Pavir.4NG069900, Pavir.8NG125200, Pavir.9NG761700, Pavir.7KG285800, Pavir.9KG644300, Pavir.2NG378500, Pavir.4NG253400, Pavir.9NG128000, Pavir.6NG181500, Pavir.J744200, Pavir.1NG023500, Pavir.5KG321300, Pavir.5KG605700,
Pavir.5NG067700, Pavir.6NG306200, Pavir.7NG223200, Pavir.7NG372900, Pavir.1KG135100, Pavir.5KG006700, Pavir.9NG216000, Pavir.5NG383000, Pavir.3KG079200, Pavir.4NG030600, Pavir.8NG183100, Pavir.1NG297600, Pavir.4NG030500, Pavir.5KG000300, Pavir.9KG124700, Pavir.9KG400900, Pavir.3KG358900, Pavir.8NG333700, Pavir.J402200, Pavir.1KG107300, Pavir.1NG342800, Pavir.5NG601300, Pavir.7NG186900, Pavir.5KG422600, Pavir.2NG026900,
Pavir.8NG109000, Pavir.6NG314300, Pavir.7KG027200, Pavir.9NG362400, Pavir.4NG076600, Pavir.1NG060000, Pavir.9KG352500, Pavir.J277900, Pavir.5NG309800, Pavir.5KG315700, Pavir.9KG356700, Pavir.6NG090000, Pavir.J075300, Pavir.4KG063000, Pavir.1NG188700, Pavir.4KG300300, Pavir.9KG046300, Pavir.9NG728000, Pavir.9NG670800, Pavir.6KG028300, Pavir.8KG204400, Pavir.2KG237500, Pavir.J505100, Pavir.1KG415500, Pavir.4KG083300,
Pavir.9NG077800, Pavir.5KG603000, Pavir.2NG384900, Pavir.5KG249300, Pavir.5NG464700, Pavir.2NG582700, Pavir.8KG336000, Pavir.5NG214600, Pavir.3KG120300, Pavir.2NG260900, Pavir.1KG519500, Pavir.7KG142500, Pavir.2KG445800, Pavir.9NG640800, Pavir.1NG513300, Pavir.4NG267000, Pavir.3NG083000, Pavir.6KG028500, Pavir.7NG365100, Pavir.4KG284600, Pavir.J673100, Pavir.J545400, Pavir.1KG178000, Pavir.J622800, Pavir.5NG639200,
Pavir.1NG041400, Pavir.3NG111400, Pavir.2KG565000, Pavir.7NG009100, Pavir.5KG151900, Pavir.1NG554600, Pavir.9NG682500, Pavir.5KG564500, Pavir.4KG037800, Pavir.9NG775700, Pavir.2KG526100, Pavir.4KG391000, Pavir.9KG353100, Pavir.9KG396800, Pavir.J435400, Pavir.3NG235800, Pavir.3NG305800, Pavir.8NG270400, Pavir.3KG531100, Pavir.6KG273300, Pavir.7NG380200, Pavir.J504500, Pavir.J287800, Pavir.9KG410200, Pavir.3NG187000,
Pavir.5NG590900, Pavir.4KG018000, Pavir.5KG358800, Pavir.9NG759800, Pavir.4KG057400, Pavir.2NG597300, Pavir.2NG310200, Pavir.3NG093800, Pavir.8KG059200, Pavir.4NG020900, Pavir.5NG173200, Pavir.1NG563000, Pavir.7NG144200, Pavir.6NG358800, Pavir.2KG065300, Pavir.7KG329400, Pavir.3NG185400, Pavir.9KG029700, Pavir.9KG202700, Pavir.3NG198000, Pavir.1KG229400, Pavir.J504400, Pavir.5KG283900, Pavir.1KG488200, Pavir.9KG071400,
Pavir.1NG394700, Pavir.4NG020800, Pavir.1KG455000, Pavir.7NG292000, Pavir.J050400, Pavir.8NG341500, Pavir.9KG159200, Pavir.9NG391600, Pavir.9KG129300, Pavir.2NG093200, Pavir.5KG771800, Pavir.9KG373500, Pavir.J565300, Pavir.5KG395900, Pavir.9KG312900, Pavir.5NG051800, Pavir.9KG496100, Pavir.3KG522100, Pavir.7NG208600, Pavir.9NG656600, Pavir.6NG350600, Pavir.6KG363900, Pavir.5KG097300, Pavir.J610900, Pavir.6KG162100,
Pavir.6NG274200, Pavir.1NG405300, Pavir.1KG523700, Pavir.9NG469200, Pavir.J455800, Pavir.4KG344100, Pavir.1NG310300, Pavir.6KG053000, Pavir.3KG347900, Pavir.6KG409900, Pavir.5NG171400, Pavir.7NG322700, Pavir.4KG266100, Pavir.1NG333600, Pavir.3NG187900, Pavir.8KG359200, Pavir.8KG272800, Pavir.1NG094300, Pavir.1NG479100, Pavir.7KG323400, Pavir.8KG395600, Pavir.9KG327300, Pavir.9NG576900, Pavir.1NG112500, Pavir.4KG344200,
Pavir.8KG068000, Pavir.1NG386700, Pavir.1KG378500, Pavir.2KG464000, Pavir.4KG195900, Pavir.9KG653500, Pavir.2NG500500, Pavir.1NG051300, Pavir.3NG007200, Pavir.5KG056400, Pavir.3KG017300, Pavir.9KG408500, Pavir.3KG290900, Pavir.9KG592800, Pavir.5NG611900, Pavir.4KG092300, Pavir.J354000, Pavir.J401700, Pavir.J605000, Pavir.5NG451200, Pavir.4NG004200, Pavir.4KG071300, Pavir.5KG179000, Pavir.6KG143200, Pavir.9NG372800,
Pavir.1KG498400, Pavir.3KG100600, Pavir.8KG057700, Pavir.5KG010200, Pavir.7NG099300, Pavir.4KG187200, Pavir.1NG014400, Pavir.6KG028200, Pavir.9KG050800, Pavir.9KG098300, Pavir.J690900, Pavir.5NG049600, Pavir.6KG186900, Pavir.1NG408300, Pavir.3NG200900, Pavir.1KG393900, Pavir.2NG166700, Pavir.5KG606000, Pavir.1KG540900, Pavir.8NG209600, Pavir.6NG154200, Pavir.3KG254400, Pavir.5NG150300, Pavir.9KG615600, Pavir.5NG011000,
Pavir.2NG349900, Pavir.2NG595500, Pavir.9NG075900, Pavir.3KG257800, Pavir.J215700, Pavir.3KG021300, Pavir.6NG193500, Pavir.9NG110800, Pavir.9NG340100, Pavir.7KG197500, Pavir.9KG369900, Pavir.9NG641800, Pavir.5KG040100, Pavir.9NG771000, Pavir.J347200, Pavir.4NG198900, Pavir.5NG591900, Pavir.9KG026700, Pavir.J143600, Pavir.9NG594300, Pavir.J304700, Pavir.4KG294700, Pavir.5NG062700, Pavir.6KG250500, Pavir.9KG302800,
Pavir.3NG039900, Pavir.5KG070900, Pavir.6KG136000, Pavir.1KG339800, Pavir.J408800, Pavir.7KG186100, Pavir.5NG210600, Pavir.1KG171100, Pavir.3KG449000, Pavir.1KG055000, Pavir.3NG235900, Pavir.5KG150000, Pavir.9KG333800, Pavir.8NG249000, Pavir.2KG469800, Pavir.1KG541700, Pavir.9NG604100, Pavir.2NG349800, Pavir.3KG002900, Pavir.8NG206000, Pavir.1NG106200, Pavir.1KG377300, Pavir.8KG312300, Pavir.6KG282300, Pavir.2NG165400,
Pavir.9NG721200, Pavir.4NG044200, Pavir.8KG031300, Pavir.4KG123400, Pavir.5KG337000, Pavir.8NG136700, Pavir.4NG079700, Pavir.4NG157300, Pavir.1NG082500, Pavir.9NG279100, Pavir.7KG269500, Pavir.5KG275500, Pavir.4KG093300, Pavir.7KG087000, Pavir.9NG645400, Pavir.9KG020600, Pavir.3NG202800, Pavir.1KG204800, Pavir.3NG273100, Pavir.7NG321700, Pavir.2NG077300, Pavir.1KG378400, Pavir.J090700, Pavir.6KG191800, Pavir.5NG507200,
Pavir.1NG436900, Pavir.3NG213100

Targets with a motif in a conserved element (5000):
Pavir.9KG173400 Pavir.5KG675500 Pavir.7KG074200 Pavir.1KG305400 Pavir.5KG710400 Pavir.5NG045900 Pavir.8KG263000 Pavir.7KG084700 Pavir.4KG253000 Pavir.3NG305500 Pavir.7KG067400 Pavir.6NG312700 Pavir.7KG254900 Pavir.7NG212300 Pavir.4KG002200 Pavir.J531100 Pavir.2NG264600 Pavir.2NG294200 Pavir.5KG003900 Pavir.8KG278800 Pavir.1KG407000 Pavir.9NG777800 Pavir.9NG617700 Pavir.8NG209900 Pavir.2KG350700
Pavir.9NG778200 Pavir.4KG170000 Pavir.9KG099500 Pavir.5KG741600 Pavir.1KG178400 Pavir.9KG066400 Pavir.6KG069200 Pavir.2NG424700 Pavir.3KG323900 Pavir.9NG442600 Pavir.5KG215900 Pavir.5NG558600 Pavir.9NG845500 Pavir.7NG205000 Pavir.2NG183600 Pavir.4NG291800 Pavir.3KG396300 Pavir.8KG180500 Pavir.5NG528800 Pavir.2KG061200 Pavir.J322100 Pavir.1KG555000 Pavir.2KG379500 Pavir.2KG260800 Pavir.4NG090400
Pavir.4NG184200 Pavir.8KG323300 Pavir.5NG575700 Pavir.1NG285700 Pavir.1NG258600 Pavir.9NG470200 Pavir.J336200 Pavir.5KG245300 Pavir.9NG596400 Pavir.3KG214800 Pavir.9NG054700 Pavir.7KG330300 Pavir.4KG305600 Pavir.3KG453000 Pavir.9KG537800 Pavir.2NG122400 Pavir.8KG188100 Pavir.6NG308200 Pavir.1NG444900 Pavir.6NG016400 Pavir.2KG518700 Pavir.9KG205700 Pavir.1KG264100 Pavir.5NG433900 Pavir.4NG187900
Pavir.2KG363300 Pavir.1KG552200 Pavir.6NG273800 Pavir.J422300 Pavir.4NG106200 Pavir.8NG247400 Pavir.5NG145800 Pavir.5NG001100 Pavir.1NG511800 Pavir.5NG531800 Pavir.9NG077000 Pavir.9NG267300 Pavir.9NG361600 Pavir.5KG699200 Pavir.2NG252900 Pavir.J322800 Pavir.8KG044600 Pavir.2KG226400 Pavir.6KG188300 Pavir.5KG630200 Pavir.5KG214900 Pavir.1KG123400 Pavir.5NG269400 Pavir.9KG044700 Pavir.5KG218900
Pavir.8NG150800 Pavir.J205900 Pavir.7KG412600 Pavir.5KG486700 Pavir.2NG088600 Pavir.9NG584700 Pavir.1KG536200 Pavir.9NG170500 Pavir.5NG020400 Pavir.2NG533500 Pavir.2NG562400 Pavir.2NG486700 Pavir.5KG110300 Pavir.2KG094300 Pavir.5KG168800 Pavir.5KG315500 Pavir.5KG449300 Pavir.7KG306300 Pavir.2NG361600 Pavir.1KG098300 Pavir.7KG360600 Pavir.5KG711200 Pavir.3KG114200 Pavir.4KG083400 Pavir.1NG112000
Pavir.5KG698400 Pavir.7NG327800 Pavir.9NG254700 Pavir.5NG032300 Pavir.5KG173200 Pavir.1KG177500 Pavir.9KG410600 Pavir.9NG348800 Pavir.J524300 Pavir.1KG032400 Pavir.9NG416500 Pavir.5KG730100 Pavir.3NG226600 Pavir.7KG310400 Pavir.7KG103000 Pavir.5NG560700 Pavir.5KG220400 Pavir.6KG364000 Pavir.4KG366900 Pavir.5KG322900 Pavir.J633600 Pavir.5KG276900 Pavir.1NG425300 Pavir.4KG113600 Pavir.7KG279200
